Organism: Granulicella arctica. Proteins placed by automatic annotation (unreviewed entries).

Sub-pathway: (S)-malate from isocitrate
Step 2 of 2: malate synthase (EC 2.3.3.9). Genes: HDF17_002879 (A0A7Y9THH9)
  glyoxylate + acetyl-CoA + H2O = (S)-malate + CoA + H(+) [RHEA:18181]

Pathway: glyoxylate cycle (carbohydrate metabolism) in Granulicella arctica.
